Organism: Mus musculus (translated from human by orthology)
Evidence: text mining, prediction, high-throughput screens or automatic expansion of pathway diagrams; not curated as such by hand

Text-mined or predicted regulation:
1. Hif1a (Hypoxia-inducible factor 1-alpha) induces transcription of [this gene product] [ExTRI, GEREDB; PMID 16126907, 16735674, 17355974, 19694616]
2. Epas1 (Endothelial PAS domain-containing protein 1) induces transcription of [this gene product] [ExTRI, GEREDB; PMID 19571379]
3. Transcription factors without a cited paper, each regulates transcription of [this gene product]: Ctcf [HOCOMOCO, JASPAR, PAZAR, DoRothEA confidence C]; Egr1, Fos, Foxa1, Stat1 [PAZAR, DoRothEA confidence D]; Ep300 [ENCODE-distal]; Gata2 [ARACNe-GTEx, PAZAR, DoRothEA confidence D]; Nfyb [ReMap, DoRothEA confidence D]; Nr3c1 [ENCODE-proximal]; Tfap2c [HOCOMOCO, PAZAR, DoRothEA confidence C]

Target: Hif3a
Identifier: Q0VBL6
Protein name: Hypoxia-inducible factor 3-alpha